# Folate biosynthesis - Devosia rhodophyticola
KEGG pathway drp00790
Organism: Devosia rhodophyticola (Prokaryotes > Bacteria > Alphaproteobacteria > Devosia)
Projected from a reference pathway through KEGG orthologs, so not all of it need apply to this organism.
Class: Metabolism > Metabolism of cofactors and vitamins

Molybdenum cofactor biosynthesis, GTP => molybdenum cofactor (module M00880, complete in this genome)
Step 1: GTP => (8S)-3',8-Cyclo-7,8-dihydroguanosine 5'-triphosphate. GTP + S-Adenosyl-L-methionine + Reduced acceptor <=> (8S)-3',8-Cyclo-7,8-dihydroguanosine 5'-triphosphate + 5'-Deoxyadenosine + L-Methionine + Acceptor (R09394, EC 4.1.99.22). Catalysed by GTP 3',8-cyclase: moaA (PSQ90_02505).
Step 2: (8S)-3',8-Cyclo-7,8-dihydroguanosine 5'-triphosphate => Precursor Z. (8S)-3',8-Cyclo-7,8-dihydroguanosine 5'-triphosphate + H2O <=> Precursor Z + Diphosphate (R11372, EC 4.6.1.17). Catalysed by cyclic pyranopterin monophosphate synthase: moaC (PSQ90_16690).
Step 3: Precursor Z => Molybdopterin. Precursor Z + 2 Thiocarboxy-[sulfur-carrier protein] <=> Molybdopterin + 2 Sulfur-carrier protein (R09395, EC 2.8.1.12). Catalysed by molybdopterin synthase catalytic subunit: PSQ90_12390.
Step 4: Molybdopterin => Adenylated molybdopterin. ATP + Molybdopterin <=> Diphosphate + Adenylated molybdopterin (R09726, EC 2.7.7.75). Catalysed by molybdopterin adenylyltransferase: moaB (PSQ90_03395).
Step 5: Adenylated molybdopterin => Molybdoenzyme molybdenum cofactor. Adenylated molybdopterin + Molybdate <=> Molybdoenzyme molybdenum cofactor + AMP + H2O (R09735, EC 2.10.1.1). Catalysed by molybdopterin molybdotransferase: PSQ90_16695.

Tetrahydrofolate biosynthesis, GTP => THF (module M00126, partly present)
Step 1: GTP => Formamidopyrimidine nucleoside triphosphate. GTP + H2O <=> Formamidopyrimidine nucleoside triphosphate (R00428, EC 3.5.4.16). Catalysed by GTP cyclohydrolase IA: folE (PSQ90_14645).
Step 2: Formamidopyrimidine nucleoside triphosphate => 2,5-Diaminopyrimidine nucleoside triphosphate. Formamidopyrimidine nucleoside triphosphate + H2O <=> 2,5-Diaminopyrimidine nucleoside triphosphate + Formate (R05046, EC 3.5.4.16). Catalysed by GTP cyclohydrolase IA: folE.
Step 3: 2,5-Diaminopyrimidine nucleoside triphosphate <=> 2,5-Diamino-6-(5'-triphosphoryl-3',4'-trihydroxy-2'-oxopentyl)-amino-4-oxopyrimidine (R05048, EC 3.5.4.16). Catalysed by GTP cyclohydrolase IA: folE.
Step 4: 2,5-Diamino-6-(5'-triphosphoryl-3',4'-trihydroxy-2'-oxopentyl)-amino-4-oxopyrimidine => 7,8-Dihydroneopterin 3'-triphosphate. 7,8-Dihydroneopterin 3'-triphosphate + H2O <=> 2,5-Diamino-6-(5'-triphosphoryl-3',4'-trihydroxy-2'-oxopentyl)-amino-4-oxopyrimidine (R04639, EC 3.5.4.16). Catalysed by GTP cyclohydrolase IA: folE.
Step 5: 7,8-Dihydroneopterin 3'-triphosphate => Dihydroneopterin phosphate. Reaction R04638. No gene is listed for this step.
Step 6: Dihydroneopterin phosphate => 7,8-Dihydroneopterin. Reaction R04621. No gene is listed for this step.
Step 7: 7,8-Dihydroneopterin => 6-(Hydroxymethyl)-7,8-dihydropterin. 7,8-Dihydroneopterin <=> Glycolaldehyde + 6-(Hydroxymethyl)-7,8-dihydropterin (R03504, EC 4.1.2.25). Catalysed by 7,8-dihydroneopterin aldolase/epimerase/oxygenase: folB (PSQ90_00275).
Step 8: 6-(Hydroxymethyl)-7,8-dihydropterin => 6-Hydroxymethyl-7,8-dihydropterin diphosphate. ATP + 6-(Hydroxymethyl)-7,8-dihydropterin <=> AMP + 6-Hydroxymethyl-7,8-dihydropterin diphosphate (R03503, EC 2.7.6.3). Catalysed by 2-amino-4-hydroxy-6-hydroxymethyldihydropteridine diphosphokinase: folK (PSQ90_00280).
Step 9: From the product of step 7: 6-(Hydroxymethyl)-7,8-dihydropterin => Dihydropteroate. 6-(Hydroxymethyl)-7,8-dihydropterin + 4-Aminobenzoate <=> Dihydropteroate + H2O (R03066, EC 2.5.1.15). Catalysed by dihydropteroate synthase: folP (PSQ90_00270).
Step 10: From the product of step 8: 6-Hydroxymethyl-7,8-dihydropterin diphosphate => Dihydropteroate. 6-Hydroxymethyl-7,8-dihydropterin diphosphate + 4-Aminobenzoate <=> Diphosphate + Dihydropteroate (R03067, EC 2.5.1.15). Catalysed by dihydropteroate synthase: folP.
Step 11: Dihydropteroate => Dihydrofolate. ATP + Dihydropteroate + L-Glutamate <=> ADP + Orthophosphate + Dihydrofolate (R02237, EC 6.3.2.12, 6.3.2.17). Catalysed by dihydrofolate synthase / folylpolyglutamate synthase: PSQ90_07035.
Step 12: Dihydrofolate <=> Tetrahydrofolate. Tetrahydrofolate + NAD+ <=> Dihydrofolate + NADH + H+ (R00936, EC 1.5.1.3). Catalysed by dihydrofolate reductase: PSQ90_13865. Alternatively: Tetrahydrofolate + NADP+ <=> Dihydrofolate + NADPH + H+ (R00939, EC 1.5.1.3). Catalysed by dihydrofolate reductase: PSQ90_13865.

Further reactions
- GTP => 2,5-Diamino-6-(5-phospho-D-ribosylamino)pyrimidin-4(3H)-one. GTP + 4 H2O <=> Formate + 2,5-Diamino-6-(5-phospho-D-ribosylamino)pyrimidin-4(3H)-one + 2 Orthophosphate (R00425, EC 3.5.4.25). Catalysed by 3,4-dihydroxy 2-butanone 4-phosphate synthase / GTP cyclohydrolase II: ribB (PSQ90_14300).
- 7,8-Dihydroneopterin => 7,8-Dihydroxanthopterin. 7,8-Dihydroneopterin + Oxygen <=> 7,8-Dihydroxanthopterin + Formate + Glycolaldehyde (R11037, EC 1.13.11.81). Catalysed by 7,8-dihydroneopterin aldolase/epimerase/oxygenase: folB.
- 7,8-Dihydroneopterin <=> 7,8-Dihydromonapterin (R11073, EC 5.1.99.8). Catalysed by 7,8-dihydroneopterin aldolase/epimerase/oxygenase: folB.
- Dihydrofolate <=> Folate. Dihydrofolate + NAD+ <=> Folate + NADH + H+ (R02235, EC 1.5.1.3). Catalysed by dihydrofolate reductase: PSQ90_13865.
- Folate => Tetrahydrofolate. Tetrahydrofolate + 2 NAD+ <=> Folate + 2 NADH + 2 H+ (R00937, EC 1.5.1.3). Catalysed by dihydrofolate reductase: PSQ90_13865.
- Tetrahydrofolate <=> THF-L-glutamate. ATP + Tetrahydrofolate + L-Glutamate <=> ADP + Orthophosphate + THF-L-glutamate (R00942, EC 6.3.2.17). Catalysed by dihydrofolate synthase / folylpolyglutamate synthase: PSQ90_07035.
- Folate => Tetrahydrofolate. Tetrahydrofolate + 2 NADP+ <=> Folate + 2 NADPH + 2 H+ (R00940, EC 1.5.1.3). Catalysed by dihydrofolate reductase: PSQ90_13865.
- Dihydrofolate <=> Folate. Dihydrofolate + NADP+ <=> Folate + NADPH + H+ (R02236, EC 1.5.1.3). Catalysed by dihydrofolate reductase: PSQ90_13865.
- 4a-Hydroxytetrahydrobiopterin => Dihydrobiopterin. 4a-Hydroxytetrahydrobiopterin <=> Dihydrobiopterin + H2O (R04734, EC 4.2.1.96). Catalysed by 4a-hydroxytetrahydrobiopterin dehydratase: PSQ90_08645.
- 7,8-Dihydrobiopterin => Tetrahydrobiopterin. Tetrahydrobiopterin + NADP+ <=> 7,8-Dihydrobiopterin + NADPH + H+ (R11765, EC 1.5.1.3). Catalysed by dihydrofolate reductase: PSQ90_13865.
- Molybdoenzyme molybdenum cofactor => Guanylyl molybdenum cofactor. Molybdoenzyme molybdenum cofactor + GTP <=> Guanylyl molybdenum cofactor + Diphosphate (R11581, EC 2.7.7.77). Catalysed by molybdenum cofactor guanylyltransferase: PSQ90_16825.
- Chorismate => 4-Amino-4-deoxychorismate. Chorismate + L-Glutamine <=> 4-Amino-4-deoxychorismate + L-Glutamate (R01716, EC 2.6.1.85). Catalysed by para-aminobenzoate synthetase / 4-amino-4-deoxychorismate lyase: pabB (PSQ90_08000).
- 4-Amino-4-deoxychorismate => 4-Aminobenzoate. 4-Amino-4-deoxychorismate <=> 4-Aminobenzoate + Pyruvate (R05553, EC 4.1.3.38). Catalysed by para-aminobenzoate synthetase / 4-amino-4-deoxychorismate lyase: pabB.
- THF-polyglutamate <=> THF-polyglutamate. ATP + THF-polyglutamate(n) + L-Glutamate <=> ADP + Orthophosphate + THF-polyglutamate(n+1) (R04241, EC 6.3.2.17). Catalysed by dihydrofolate synthase / folylpolyglutamate synthase: PSQ90_07035.

Modules complete in this genome
- Molybdenum cofactor biosynthesis, GTP => molybdenum cofactor (M00880)
